Organism: Bradyrhizobium retamae. Proteins placed by automatic annotation (unreviewed entries).

Member: starch synthase (EC 2.4.1.21). Genes: glgA (CQ13_02590, A0A0R3NBS7)
  [(1->4)-alpha-D-glucosyl](n) + ADP-alpha-D-glucose = [(1->4)-alpha-D-glucosyl](n+1) + ADP + H(+) [RHEA:18189]
Other members. Genes: glgB (CQ13_32855, A0A0R3MQG9)

Pathway: glycogen biosynthesis (glycan biosynthesis) in Bradyrhizobium retamae.
